MapMan bin: RNA biosynthesis > RNA polymerase II-dependent transcription > transcription co-activation > MEDIATOR complex > other components > component MED26
Species: Miscanthus sinensis
Database: MapMan bin assignment (PLAZA 5.0)
Identifier: 15.3.4.4.5.2
Parent bin: RNA biosynthesis > RNA polymerase II-dependent transcription > transcription co-activation > MEDIATOR complex > other components

Genes assigned to this bin (6):
MisinT466400, Misin01G344400, Misin16G140600, MisinT199900, Misin17G141300, Misin02G336000
